A KEGG organism pathway
Organism: Haloarcula sp. JP-L23 (Prokaryotes > Archaea > Methanobacteriota > Haloarcula)
Projected from a reference pathway through KEGG orthologs, so not all of it need apply to this organism.

Reaction sequence 1:
Step 1: Siroheme => 12,18-Didecarboxysiroheme. Siroheme <=> 12,18-Didecarboxysiroheme + 2 CO2 (R12000, EC 4.1.1.111). Catalysed by siroheme decarboxylase: G9465_16160, G9465_17410.
Step 2: 12,18-Didecarboxysiroheme <=> Fe-coproporphyrin III (R12001). Catalysed by Fe-coproporphyrin III synthase: G9465_14255.
Step 3: Fe-coproporphyrin III => Heme. Fe-coproporphyrin III + 2 S-Adenosyl-L-methionine <=> Heme + 2 CO2 + 2 5'-Deoxyadenosine + 2 L-Methionine (R12002, EC 1.3.98.6). Catalysed by AdoMet-dependent heme synthase: G9465_17335. Alternatively: Fe-coproporphyrin III + 2 Hydrogen peroxide <=> Heme + 2 CO2 + 4 H2O (R11522, EC 1.3.98.5). Catalysed by hydrogen peroxide-dependent heme synthase: G9465_01025.

Reaction sequence 2 (genes listed for only part of it):
Step 1: Uroporphyrinogen III => Precorrin 2. 2 S-Adenosyl-L-methionine + Uroporphyrinogen III <=> 2 S-Adenosyl-L-homocysteine + Precorrin 2 (R03194, EC 2.1.1.107). Catalysed by uroporphyrin-III C-methyltransferase: cobA (G9465_01075).
Step 2: Precorrin 2 => Sirohydrochlorin. Precorrin 2 + NAD+ <=> Sirohydrochlorin + NADH + H+ (R03947, EC 1.3.1.76). Catalysed by precorrin-2 dehydrogenase: G9465_16165.
Step 3: Sirohydrochlorin => Cobalt-sirohydrochlorin. Sirohydrochlorin + Cobalt ion <=> Cobalt-sirohydrochlorin + 2 H+ (R05807, EC 4.99.1.3). Catalysed by sirohydrochlorin cobaltochelatase: G9465_01485, G9465_14605.
Step 4: Cobalt-sirohydrochlorin => Cobalt-factor III. Cobalt-sirohydrochlorin + S-Adenosyl-L-methionine <=> Cobalt-factor III + S-Adenosyl-L-homocysteine (R05808, EC 2.1.1.151). Catalysed by precorrin-2/cobalt-factor-2 C20-methyltransferase: G9465_01520.
Step 5: Cobalt-factor III => Cobalt-precorrin 4. S-Adenosyl-L-methionine + Cobalt-factor III + Reduced acceptor <=> S-Adenosyl-L-homocysteine + Cobalt-precorrin 4 + Acceptor (R11580, EC 2.1.1.272). Catalysed by precorrin-3B C17-methyltransferase / cobalt-factor III methyltransferase: cobJ (G9465_01500), G9465_01505.
Step 6: Cobalt-precorrin 4 => Cobalt-precorrin 5A. Cobalt-precorrin 4 + S-Adenosyl-L-methionine <=> Cobalt-precorrin 5A + S-Adenosyl-L-homocysteine (R05810, EC 2.1.1.271). Catalysed by precorrin-4/cobalt-precorrin-4 C11-methyltransferase: G9465_01515.
Step 7: Cobalt-precorrin 5A => Cobalt-precorrin 5B. Cobalt-precorrin 5A + H2O <=> Cobalt-precorrin 5B + Acetaldehyde (R07772, EC 3.7.1.12). Catalysed by cobalt-precorrin 5A hydrolase: cbiG (G9465_01510).
Step 8: Cobalt-precorrin 5B => Cobalt-precorrin 6. Reaction R07773. No gene is listed for this step.
Step 9: Cobalt-precorrin 6 => Cobalt-dihydro-precorrin 6. Reaction R05812. No gene is listed for this step.
Step 10: Cobalt-dihydro-precorrin 6 => Cobalt-precorrin 7. Cobalt-dihydro-precorrin 6 + S-Adenosyl-L-methionine <=> Cobalt-precorrin 7 + S-Adenosyl-L-homocysteine + CO2 (R07774, EC 2.1.1.196). Catalysed by cobalt-precorrin-6B (C15)-methyltransferase: cbiT (G9465_01525).
Step 11: Cobalt-precorrin 7 => Cobalt-precorrin 8. Cobalt-precorrin 7 + S-Adenosyl-L-methionine <=> Cobalt-precorrin 8 + S-Adenosyl-L-homocysteine (R07775, EC 2.1.1.289). Catalysed by cobalt-precorrin-7 (C5)-methyltransferase: G9465_01440.
Step 12: Cobalt-precorrin 8 <=> Cobyrinate (R05814, EC 5.4.99.60). Catalysed by precorrin-8X/cobalt-precorrin-8 methylmutase: G9465_01445.
Step 13: Cobyrinate => Cob(II)yrinate a,c diamide. Cobyrinate + 2 L-Glutamine + 2 ATP + 2 H2O <=> Cob(II)yrinate a,c diamide + 2 L-Glutamate + 2 ADP + 2 Orthophosphate (R05815, EC 6.3.5.11). Catalysed by cobyrinic acid a,c-diamide synthase: G9465_09965.

Reaction sequence 3 (genes listed for only part of it):
Step 1: L-Glutamyl-tRNA(Glu) => (S)-4-Amino-5-oxopentanoate. L-Glutamyl-tRNA(Glu) + NADPH + H+ <=> (S)-4-Amino-5-oxopentanoate + tRNA(Glu) + NADP+ (R04109, EC 1.2.1.70). Catalysed by glutamyl-tRNA reductase: G9465_16170.
Step 2: (S)-4-Amino-5-oxopentanoate => 5-Aminolevulinate. 5-Aminolevulinate <=> (S)-4-Amino-5-oxopentanoate (R02272, EC 5.4.3.8). Catalysed by glutamate-1-semialdehyde 2,1-aminomutase: G9465_02275.
Step 3: 5-Aminolevulinate => Porphobilinogen. 2 5-Aminolevulinate <=> Porphobilinogen + 2 H2O (R00036, EC 4.2.1.24). Catalysed by porphobilinogen synthase: hemB (G9465_02210).
Step 4: Porphobilinogen => Hydroxymethylbilane. 4 Porphobilinogen + H2O <=> Hydroxymethylbilane + 4 Ammonia (R00084, EC 2.5.1.61). Catalysed by hydroxymethylbilane synthase: hemC (G9465_01080).
Step 5: Hydroxymethylbilane => Uroporphyrinogen III. Hydroxymethylbilane <=> Uroporphyrinogen III + H2O (R03165, EC 4.2.1.75). Catalysed by uroporphyrinogen-III synthase: G9465_01070.
Step 6: Uroporphyrinogen III => Precorrin 2. Reaction R03194 (cobA), as in step 1 of reaction sequence 2.
Step 7: Precorrin 2 => Sirohydrochlorin. Reaction R03947 (G9465_16165), as in step 2 of reaction sequence 2.
Step 8: Sirohydrochlorin => Siroheme. Reaction R02864. No gene is listed for this step.

Reaction sequence 4 (genes listed for only part of it):
Step 1: Uroporphyrinogen III => Precorrin 2. Reaction R03194 (cobA), as in step 1 of reaction sequence 2.
Step 2: Precorrin 2 => Precorrin 3A. S-Adenosyl-L-methionine + Precorrin 2 <=> S-Adenosyl-L-homocysteine + Precorrin 3A + H+ (R03948, EC 2.1.1.130). Catalysed by precorrin-2/cobalt-factor-2 C20-methyltransferase: G9465_01520.
Step 3: Precorrin 3A => Precorrin 3B. Reaction R05217. No gene is listed for this step.
Step 4: Precorrin 3B => Precorrin 4. S-Adenosyl-L-methionine + Precorrin 3B <=> S-Adenosyl-L-homocysteine + Precorrin 4 (R05180, EC 2.1.1.131). Catalysed by precorrin-3B C17-methyltransferase / cobalt-factor III methyltransferase: cobJ, G9465_01505.
Step 5: Precorrin 4 => Precorrin 5. S-Adenosyl-L-methionine + Precorrin 4 <=> S-Adenosyl-L-homocysteine + Precorrin 5 (R05181, EC 2.1.1.133). Catalysed by precorrin-4/cobalt-precorrin-4 C11-methyltransferase: G9465_01515.
Step 6: Precorrin 5 => Precorrin 6X. Reaction R05219. No gene is listed for this step.
Step 7: Precorrin 6X => Precorrin 6Y. Reaction R05150. No gene is listed for this step.
Step 8: Precorrin 6Y => Precorrin 8X. Reaction R05149. No gene is listed for this step.
Step 9: Precorrin 8X <=> Hydrogenobyrinate (R05177, EC 5.4.99.61). Catalysed by precorrin-8X/cobalt-precorrin-8 methylmutase: G9465_01445.
Step 10: Hydrogenobyrinate => Hydrogenobyrinate a,c diamide. Hydrogenobyrinate + 2 L-Glutamine + 2 ATP + 2 H2O <=> Hydrogenobyrinate a,c diamide + 2 Orthophosphate + 2 L-Glutamate + 2 ADP (R05224, EC 6.3.5.9). Catalysed by cobyrinic acid a,c-diamide synthase: G9465_09965.
Step 11: Hydrogenobyrinate a,c diamide => Cob(II)yrinate a,c diamide. Hydrogenobyrinate a,c diamide + Cobalt ion + ATP + H2O <=> Cob(II)yrinate a,c diamide + Orthophosphate + ADP + H+ (R05227, EC 6.6.1.2). Catalysed by cobaltochelatase CobN: cobN (G9465_01450).

Reaction sequence 5 (genes listed for only part of it):
Step 1: Cob(II)yrinate a,c diamide => Adenosyl cobyrinate a,c diamide. 2 ATP + 2 Cob(II)yrinate a,c diamide + [Reduced NADPH---hemoprotein reductase] <=> 2 Triphosphate + 2 Adenosyl cobyrinate a,c diamide + [Oxidized NADPH---hemoprotein reductase] (R12184, EC 2.5.1.17). Catalysed by cob(I)alamin adenosyltransferase: G9465_15205; cob(I)alamin adenosyltransferase: G9465_06605.
Step 2: Adenosyl cobyrinate a,c diamide => Adenosyl cobyrinate hexaamide. Adenosyl cobyrinate a,c diamide + 4 L-Glutamine + 4 ATP + 4 H2O <=> Adenosyl cobyrinate hexaamide + 4 L-Glutamate + 4 Orthophosphate + 4 ADP (R05225, EC 6.3.5.10). Catalysed by adenosylcobyric acid synthase: G9465_06615.
Step 3: Adenosyl cobyrinate hexaamide => Adenosyl cobinamide. ATP + Adenosyl cobyrinate hexaamide + (R)-1-Aminopropan-2-ol <=> ADP + Orthophosphate + Adenosyl cobinamide (R07302, EC 6.3.1.10). Catalysed by adenosylcobinamide-phosphate synthase: cobD (G9465_06580).
Step 4: Adenosyl cobinamide => Adenosyl cobinamide phosphate. Reaction R05221 or R06558. No gene is listed for this step.
  Alternative to steps 3-4: Adenosyl cobyrinate hexaamide => Adenosyl cobinamide phosphate. Adenosyl cobyrinate hexaamide + D-1-Aminopropan-2-ol O-phosphate + ATP <=> Adenosyl cobinamide phosphate + ADP + Orthophosphate (R06529, EC 6.3.1.10). Catalysed by adenosylcobinamide-phosphate synthase: cobD.
Step 5: Adenosyl cobinamide phosphate => Adenosine-GDP-cobinamide. Adenosyl cobinamide phosphate + GTP <=> Adenosine-GDP-cobinamide + Diphosphate (R05222, EC 2.7.7.62). Catalysed by adenosylcobinamide-phosphate guanylyltransferase: G9465_06590.
Step 6: New starting compound: Dimethylbenzimidazole => N1-(5-Phospho-alpha-D-ribosyl)-5,6-dimethylbenzimidazole. Reaction R04148. No gene is listed for this step.
Step 7: N1-(5-Phospho-alpha-D-ribosyl)-5,6-dimethylbenzimidazole => alpha-Ribazole. Reaction R04594. No gene is listed for this step.
Step 8: Adenosine-GDP-cobinamide + alpha-Ribazole => Cobamide coenzyme. Cobamide coenzyme + GMP <=> Adenosine-GDP-cobinamide + alpha-Ribazole (R05223, EC 2.7.8.26). Catalysed by adenosylcobinamide-GDP ribazoletransferase: cobS (G9465_06585).

Further reactions:
  L-Glutamate => L-Glutamyl-tRNA(Glu). tRNA(Glu) + L-Glutamate + ATP <=> L-Glutamyl-tRNA(Glu) + Diphosphate + AMP (R05578, EC 6.1.1.17). Catalysed by glutamyl-tRNA synthetase: G9465_13435.
  Cob(I)yrinate a,c diamide => Adenosyl cobyrinate a,c diamide. Cob(I)yrinate a,c diamide + ATP <=> Adenosyl cobyrinate a,c diamide + Triphosphate (R05220, EC 2.5.1.17). Catalysed by cob(I)alamin adenosyltransferase: G9465_15205; cob(I)alamin adenosyltransferase: G9465_06605.
  Protoporphyrin => Magnesium protoporphyrin. ATP + Protoporphyrin + Magnesium cation + H2O <=> ADP + Orthophosphate + Magnesium protoporphyrin + 2 H+ (R03877, EC 6.6.1.1). Catalysed by magnesium chelatase subunit D: G9465_01455.
  Fe2+ => Fe3+. Oxygen + 4 Fe2+ + 4 H+ <=> 4 Fe3+ + 2 H2O (R00078, EC 1.16.3.1). Catalysed by bacterioferritin: G9465_05515; multicopper oxidase: G9465_20485.
  Bilirubin beta-diglucuronide => D-Urobilinogen. Bilirubin beta-diglucuronide + 2 H2O + 3 Reduced acceptor <=> D-Urobilinogen + 2 D-Glucuronate + 3 Acceptor (R04979, EC 3.2.1.31). Catalysed by beta-glucuronidase: G9465_22090.
  Heme => Heme O. Heme + H2O + trans,trans-Farnesyl diphosphate <=> Heme O + Diphosphate (R07411, EC 2.5.1.141). Catalysed by heme o synthase: G9465_09345.
  Heme O => Heme A. Heme O + H2O + 2 Acceptor <=> Heme A + 2 Reduced acceptor (R07412, EC 1.17.99.9). Catalysed by heme a synthase: G9465_15960.
  Adenosyl cobinamide => Adenosyl cobyrinate hexaamide. Adenosyl cobyrinate hexaamide + (R)-1-Aminopropan-2-ol <=> Adenosyl cobinamide + H2O (R05226, EC 3.5.1.90). Catalysed by adenosylcobinamide hydrolase: G9465_06600.
  Cob(I)alamin => Cobamide coenzyme. ATP + Cob(I)alamin <=> Triphosphate + Cobamide coenzyme (R01492, EC 2.5.1.17). Catalysed by cob(I)alamin adenosyltransferase: G9465_15205; cob(I)alamin adenosyltransferase: G9465_06605.
  L-Threonine O-3-phosphate => D-1-Aminopropan-2-ol O-phosphate. L-Threonine O-3-phosphate <=> D-1-Aminopropan-2-ol O-phosphate + CO2 (R06530, EC 4.1.1.81). Catalysed by threonine-phosphate decarboxylase: G9465_06595.
  Cobinamide => Adenosyl cobinamide. ATP + Cobinamide <=> Triphosphate + Adenosyl cobinamide (R07268, EC 2.5.1.17). Catalysed by cob(I)alamin adenosyltransferase: G9465_15205; cob(I)alamin adenosyltransferase: G9465_06605.

Compounds on the reference map, across all species:
L-Glutamate; Heme; Glycine; L-Threonine; Cobamide coenzyme; 5-Aminolevulinate; Bilirubin; Biliverdin; Cytochrome c; Cob(II)alamin; Siroheme; Cob(I)alamin; Porphobilinogen; Aquacob(III)alamin; Hydroxymethylbilane; Uroporphyrinogen III; Protoporphyrinogen IX; Hemoglobin; Chlorophyllide; Protoporphyrin; Precorrin 2; Uroporphyrin III; 4,5-Dioxopentanoate; Cyanocobalamin; Protochlorophyllide; L-Glutamyl-tRNA(Glu); Transferrin[Fe(II)]2; Dimethylbenzimidazole; Transferrin[Fe(III)]2; (R)-1-Aminopropan-2-ol; Coproporphyrinogen III; Aminoimidazole ribotide; Magnesium protoporphyrin; (S)-4-Amino-5-oxopentanoate; D-1-Aminopropan-2-ol O-phosphate; Magnesium protoporphyrin monomethyl ester; N1-(5-Phospho-alpha-D-ribosyl)-5,6-dimethylbenzimidazole; Chlorophyll a; Chlorophyll b; Uroporphyrinogen I; Uroporphyrin I; Coproporphyrinogen I; Coproporphyrin I; Coproporphyrin III; Precorrin 3A; Cobyrinate; Cobinamide; alpha-Ribazole; Coenzyme F430; Sirohydrochlorin; Apoferritin; Apotransferrin; Oxyhemoglobin; Myoglobin; Cytochrome a; Catalase; Peroxidase; (3Z)-Phycocyanobilin; Bilirubin beta-diglucuronide; L-Urobilinogen; I-Urobilinogen; D-Urobilinogen; L-Urobilin; Urobilin; D-Urobilin; Pheophytin a; Bacteriopheophytin; (3Z)-Phycoerythrobilin; (3Z)-Phytochromobilin; Precorrin 6Y; Precorrin 6X; Hydrogenobyrinate; Precorrin 3B; Precorrin 4; Precorrin 8X; Precorrin 5; Hydrogenobyrinate a,c diamide; Cob(II)yrinate a,c diamide; Cob(I)yrinate a,c diamide; Adenosyl cobyrinate a,c diamide; Adenosyl cobyrinate hexaamide; Adenosyl cobinamide; Adenosyl cobinamide phosphate; Adenosine-GDP-cobinamide; Bacteriochlorophyll a; Bacteriochlorophyll b; Cobalt-sirohydrochlorin; Cobalt-precorrin 4; Cobalt-precorrin 6; Cobalt-dihydro-precorrin 6; Cobalt-precorrin 8; 15,16-Dihydrobiliverdin; 13(1)-Hydroxy-magnesium-protoporphyrin IX 13-monomethyl ester; 13(1)-Oxo-magnesium-protoporphyrin IX 13-monomethyl ester; Divinylprotochlorophyllide; Divinyl chlorophyllide a; Divinylchlorophyll a; Zn-Bacteriochlorophyll a; L-Threonine O-3-phosphate; Fe2+; Fe3+; Heme A; Heme O; Cobalt-precorrin 5A; Cobalt-precorrin 5B; Cobalt-precorrin 7; 7(1)-Hydroxychlorophyllide a; Chlorophyllide b; Cobalt-factor III; Pheophorbide a; Red chlorophyll catabolite; Pyropheophorbide a; Primary fluorescent chlorophyll catabolite; 7(1)-Hydroxychlorophyll a; 3-Vinylbacteriochlorophyllide a; 3-Hydroxyethylbacteriochlorophyllide a; 3-Hydroxyethylchlorophyllide a; Bacteriochlorophyllide a; Bacteriochlorophyllide b; 8-Ethyl-12-methyl-3-vinylbacteriochlorophyllide d; Bacteriochlorophyllide d; Bacteriochlorophyllide c; Bacteriochlorophyll d; Bacteriochlorophyll c; Ferritin; 5-Oxo-delta-bilirubin; Geranylgeranyl bacteriochlorophyllide a; Fe-coproporphyrin III; 8,12-Diethyl-3-vinylbacteriochlorophyllide d; 12-Ethyl-8-propyl-3-vinylbacteriochlorophyllide d; 12-Ethyl-8-isobutyl-3-vinylbacteriochlorophyllide d; 8-Ethyl-12-methylbacteriochlorophyllide d; 8,12-Diethylbacteriochlorophyllide d; 12-Ethyl-8-propylbacteriochlorophyllide d; 12-Ethyl-8-isobutylbacteriochlorophyllide d; Geranylgeranyl bacteriochlorophyllide b; Nickel-sirohydrochlorin; Nickel-sirohydrochlorin a,c-diamide; 15,17(3)-Seco-F430-17(3)-acid; Bacteriochlorophyllide e; Biliverdin-IX-delta; Biliverdin-IX-beta; 5-Hydroxybenzimidazole; 12,18-Didecarboxysiroheme; Dihydro-heme d1; Heme d1; 5-Methoxybenzimidazole; 5-Methoxy-6-methylbenzimidazole

This pathway is Porphyrin metabolism - Haloarcula sp. JP-L23.
KEGG pathway halj00860
Class: Metabolism > Metabolism of cofactors and vitamins

Porphyrins are a group of chemical compounds with the backbone ring structure consisting of four linked pyrrole units. Metal complexes of porphyrins, as well as those of corrinoids with the one-carbon shorter ring structure, play important biological roles. They include iron-containing heme, magnesium-containing chlorophyll, nickel-containing coenzyme F430 and cobalt-containing cobamide (such as vitamin B12 coenzyme) as shown in this map.

Modules complete in this genome:
  Heme biosynthesis, archaea, siroheme => heme (M00847)

Related pathways:
  Purine metabolism; Alanine, aspartate and glutamate metabolism; Glycine, serine and threonine metabolism; Riboflavin metabolism
